Organism: Catharus ustulatus. Proteins placed by automatic annotation (unreviewed entries).

Member: heparosan-N-sulfate-glucuronate 5-epimerase (EC 5.1.3.17). Genes: GLCE (A0A8C3UQ41)
  [heparosan-N-sulfate](n) = [heparan-N-sulfate](n) [RHEA:20197]
Member: [heparan sulfate]-glucosamine N-sulfotransferase (EC 2.8.2.8). Genes: NDST1 (A0A8C3UR00)
  alpha-D-glucosaminyl-[heparan sulfate](n) + 3'-phosphoadenylyl sulfate = N-sulfo-alpha-D-glucosaminyl-[heparan sulfate](n) + adenosine 3',5'-bisphosphate + 2 H(+) [RHEA:21980]
Other members. Genes: LOC116996516 (A0A8C3VBA6), LOC116996644 (A0A8C3VCQ2), NDST2 (A0A8C3VEB3)

Pathway: heparin biosynthesis (glycan metabolism) in Catharus ustulatus.
